Redox homeostasis > thiol-based redox regulation > thioredoxin reductase activities > NADPH-dependent thioredoxin reductase
Oryza sativa Kitaake, MapMan bin assignment (PLAZA 5.0)

Identifier: 10.4.1.1
Parent bin: Redox homeostasis > thiol-based redox regulation > thioredoxin reductase activities

Genes assigned to this bin (3):
- OsKitaake02g308100
- OsKitaake06g139100
- OsKitaake07g258000
